Protein modification > methylation > type-I arginine N-methyltransferase (PRMT10)
Actinidia chinensis, MapMan bin assignment (PLAZA 5.0)

Identifier: 18.10.2
Parent bin: Protein modification > methylation

Genes assigned to this bin (3):
- Actinidia22012
- Actinidia40445
- Actinidia26410
